Galactose metabolism - Salicibibacter halophilus
KEGG pathway sale00052
Organism: Salicibibacter halophilus (Prokaryotes > Bacteria > Bacilli > Salicibibacter)
Derived from the reference map by orthology, which does not show that the pathway is active here.
Class: Metabolism > Carbohydrate metabolism

## Reactions
UDP-alpha-D-galactose <=> UDP-glucose. UDP-glucose <=> UDP-alpha-D-galactose (R00291, EC 5.1.3.2). Catalysed by UDP-glucose 4-epimerase: EPH95_10810.
D-Galactonate => 2-Dehydro-3-deoxy-D-galactonate. D-Galactonate <=> 2-Dehydro-3-deoxy-D-galactonate + H2O (R03033, EC 4.2.1.6). Catalysed by galactonate dehydratase: dgoD (EPH95_03780).
D-Tagatose 6-phosphate <=> D-Tagatose 1,6-bisphosphate. D-Tagatose 6-phosphate + ATP <=> D-Tagatose 1,6-bisphosphate + ADP (R03236, EC 2.7.1.11). Catalysed by 6-phosphofructokinase 1: pfkA (EPH95_08120).
D-Tagatose 6-phosphate <=> D-Tagatose 1,6-bisphosphate. CTP + D-Tagatose 6-phosphate <=> CDP + D-Tagatose 1,6-bisphosphate (R03237, EC 2.7.1.11). Catalysed by 6-phosphofructokinase 1: pfkA.
D-Tagatose 6-phosphate <=> D-Tagatose 1,6-bisphosphate. UTP + D-Tagatose 6-phosphate <=> UDP + D-Tagatose 1,6-bisphosphate (R03238, EC 2.7.1.11). Catalysed by 6-phosphofructokinase 1: pfkA.
D-Tagatose 6-phosphate <=> D-Tagatose 1,6-bisphosphate. ITP + D-Tagatose 6-phosphate <=> IDP + D-Tagatose 1,6-bisphosphate (R03239, EC 2.7.1.11). Catalysed by 6-phosphofructokinase 1: pfkA.
alpha-D-Glucose <=> alpha-D-Glucose 6-phosphate. ATP + alpha-D-Glucose <=> ADP + alpha-D-Glucose 6-phosphate (R01786, EC 2.7.1.2). Catalysed by glucokinase: EPH95_00425, EPH95_08365, EPH95_12725.
Sucrose => D-Glucose + D-Fructose. Sucrose + H2O <=> D-Fructose + D-Glucose (R00801, EC 3.2.1.20, 3.2.1.26). Catalysed by alpha-glucosidase: EPH95_18280; beta-fructofuranosidase: EPH95_09720.
Raffinose => Melibiose. Raffinose + H2O <=> Melibiose + D-Fructose (R02410, EC 3.2.1.26). Catalysed by beta-fructofuranosidase: EPH95_09720.
Stachyose => D-Gal alpha 1->6D-Gal alpha 1->6D-Glucose. Stachyose + H2O <=> D-Gal alpha 1->6D-Gal alpha 1->6D-Glucose + D-Fructose (R03635, EC 3.2.1.26). Catalysed by beta-fructofuranosidase: EPH95_09720.
D-Glucose 1-phosphate <=> UDP-glucose. UTP + D-Glucose 1-phosphate <=> Diphosphate + UDP-glucose (R00289, EC 2.7.7.9). Catalysed by UTP--glucose-1-phosphate uridylyltransferase: galU (EPH95_12060).
D-Glucose 1-phosphate <=> alpha-D-Glucose 6-phosphate (R00959, EC 5.4.2.2). Catalysed by phosphoglucomutase: EPH95_17690.
